EMBL GEMs Oleiphilus messinensis ME102: PHAs Metabolism
Organism: Oleiphilus messinensis ME102
24 reactions and 2 genes.
The model file names no subsystems; reactions are grouped by the subsystem or pathway that their identifiers have in BiGG, VMH, KEGG or MetaCyc, so a group may be only a fragment of its pathway.

reaction | equation | compartment | EC | gene rule | PMID
3HAACOAT100: 3 Hydroxyacyl ACPCoA Transacylase | (R)-3-Hydroxydecanoyl-[acyl-carrier protein] + Coenzyme A ⇌ Acyl carrier protein + (R)-Hydroxydecanoyl-CoA | cytosol | - | - | -
3HAACOAT120: 3 Hydroxyacyl ACPCoA Transacylase | (R)-3-Hydroxydodecanoyl-[acyl-carrier protein] + Coenzyme A ⇌ Acyl carrier protein + (R)-3-Hydroxydodecanoyl-CoA | cytosol | - | - | -
3HAACOAT140: 3 Hydroxyacyl ACPCoA Transacylase | (R)-3-Hydroxytetradecanoyl-[acyl-carrier protein] + Coenzyme A ⇌ Acyl carrier protein + (R)-3-hydroxytetradecanoyl-coa | cytosol | - | - | -
3HAACOAT60: 3 Hydroxyacyl ACPCoA Transacylase | (R)-3-Hydroxyhexanoyl-[acyl-carrier protein] + Coenzyme A ⇌ Acyl carrier protein + (R)-Hydroxyhexanoyl-CoA | cytosol | - | - | -
3HAACOAT80: 3 Hydroxyacyl ACPCoA Transacylase | (R)-3-Hydroxyoctanoyl-[acyl-carrier protein] + Coenzyme A ⇌ Acyl carrier protein + (R)-Hydroxyoctanoyl-CoA | cytosol | - | - | -
PHAPC80 | (R)-Hydroxyoctanoyl-CoA + Medium-chain length Polyhydroxyalkanoate growing. → Coenzyme A + C8:0-Medium-chain length Polyhydroxyalkanoate. | cytosol | - | WP_087464517.1 | -
DPHAPC80 | Coenzyme A + C8:0-Medium-chain length Polyhydroxyalkanoate. → (R)-Hydroxyoctanoyl-CoA + Medium-chain length Polyhydroxyalkanoate growing. | cytosol | - | - | -
RHACOAR80: 3R  3 Hydroxyacyl CoANADP oxidoreductase | 3-Oxooctanoyl-CoA + H+ + Nicotinamide adenine dinucleotide phosphate - reduced ⇌ Nicotinamide adenine dinucleotide phosphate + (R)-Hydroxyoctanoyl-CoA | cytosol | 1.1.1.36 | WP_087461297.1 | -
PHAPC100 | (R)-Hydroxydecanoyl-CoA + Medium-chain length Polyhydroxyalkanoate growing. → Coenzyme A + C10:0-Medium-chain length Polyhydroxyalkanoate. | cytosol | - | WP_087464517.1 | -
DPHAPC100 | Coenzyme A + C10:0-Medium-chain length Polyhydroxyalkanoate. → (R)-Hydroxydecanoyl-CoA + Medium-chain length Polyhydroxyalkanoate growing. | cytosol | - | - | -
RHACOAR100: 3R  3 Hydroxyacyl CoANADP oxidoreductase | 3-Oxodecanoyl-CoA + H+ + Nicotinamide adenine dinucleotide phosphate - reduced ⇌ Nicotinamide adenine dinucleotide phosphate + (R)-Hydroxydecanoyl-CoA | cytosol | 1.1.1.36 | WP_087461297.1 | -
PHAPC120 | (R)-3-Hydroxydodecanoyl-CoA + Medium-chain length Polyhydroxyalkanoate growing. → Coenzyme A + C12:0-Medium-chain length Polyhydroxyalkanoate. | cytosol | - | WP_087464517.1 | -
DPHAPC120 | Coenzyme A + C12:0-Medium-chain length Polyhydroxyalkanoate. → (R)-3-Hydroxydodecanoyl-CoA + Medium-chain length Polyhydroxyalkanoate growing. | cytosol | - | - | -
RHACOAR120: R  Hydroxyacyl CoANADP oxidoreductase | 3-Oxododecanoyl-CoA + H+ + Nicotinamide adenine dinucleotide phosphate - reduced ⇌ Nicotinamide adenine dinucleotide phosphate + (R)-3-Hydroxydodecanoyl-CoA | cytosol | - | WP_087461297.1 | -
PHAPC121 | (R)-Hydroxydodecanoyl-5-en-CoA + Medium-chain length Polyhydroxyalkanoate growing. → Coenzyme A + C12:1-Medium-chain length Polyhydroxyalkanoate. | cytosol | - | WP_087464517.1 | -
DPHAPC121 | Coenzyme A + C12:1-Medium-chain length Polyhydroxyalkanoate. → (R)-Hydroxydodecanoyl-5-en-CoA + Medium-chain length Polyhydroxyalkanoate growing. | cytosol | - | - | -
PHAPC140 | (R)-3-hydroxytetradecanoyl-coa + Medium-chain length Polyhydroxyalkanoate growing. → Coenzyme A + C14:0-Medium-chain length Polyhydroxyalkanoate. | cytosol | - | WP_087464517.1 | -
DPHAPC140 | Coenzyme A + C14:0-Medium-chain length Polyhydroxyalkanoate. → (R)-3-hydroxytetradecanoyl-coa + Medium-chain length Polyhydroxyalkanoate growing. | cytosol | - | - | -
RHACOAR140: 3R  3 Hydroxyacyl CoANADP oxidoreductase | 3-Oxotetradecanoyl-CoA + H+ + Nicotinamide adenine dinucleotide phosphate - reduced ⇌ Nicotinamide adenine dinucleotide phosphate + (R)-3-hydroxytetradecanoyl-coa | cytosol | 1.1.1.36 | WP_087461297.1 | -
PHAPC141 | (R)-3-hydroxy-cis-myristol-7-eoyl-CoA + Medium-chain length Polyhydroxyalkanoate growing. → Coenzyme A + C14:1-Medium-chain length Polyhydroxyalkanoate. | cytosol | - | WP_087464517.1 | -
DPHAPC141 | Coenzyme A + C14:1-Medium-chain length Polyhydroxyalkanoate. → (R)-3-hydroxy-cis-myristol-7-eoyl-CoA + Medium-chain length Polyhydroxyalkanoate growing. | cytosol | - | - | -
PHAPC60 | (R)-Hydroxyhexanoyl-CoA + Medium-chain length Polyhydroxyalkanoate growing. → Coenzyme A + C6:0-Medium-chain length Polyhydroxyalkanoate | cytosol | - | WP_087464517.1 | -
DPHAPC60 | Coenzyme A + C6:0-Medium-chain length Polyhydroxyalkanoate → (R)-Hydroxyhexanoyl-CoA + Medium-chain length Polyhydroxyalkanoate growing. | cytosol | - | - | -
RHACOAR60: 3R  3 Hydroxyacyl CoANADP oxidoreductase | 3-Oxohexanoyl-CoA + H+ + Nicotinamide adenine dinucleotide phosphate - reduced ⇌ Nicotinamide adenine dinucleotide phosphate + (R)-Hydroxyhexanoyl-CoA | cytosol | 1.1.1.36 | WP_087461297.1 | -